S-adenosyl-L-methionine biosynthesis in Pseudoxanthomonas dokdonensis

Class: Amino-acid biosynthesis. Proteins placed by automatic annotation (unreviewed entries).

Sub-pathway: S-adenosyl-L-methionine from L-methionine
Step 1 of 1: methionine adenosyltransferase (EC 2.5.1.6). Genes: metK (ABB29_07760, A0A0R0CVS3)
  L-methionine + ATP + H2O = S-adenosyl-L-methionine + phosphate + diphosphate [RHEA:21080]
